3-deoxy-D-manno-octulosonate biosynthesis in Reinekea blandensis MED297

Class: Carbohydrate biosynthesis. Proteins placed by automatic annotation (unreviewed entries).

Sub-pathway: 3-deoxy-D-manno-octulosonate from D-ribulose 5-phosphate
Step 2 of 3: 3-deoxy-8-phosphooctulonate synthase (EC 2.5.1.55). Genes: kdsA (MED297_16489, A4BE16)
  D-arabinose 5-phosphate + phosphoenolpyruvate + H2O = 3-deoxy-alpha-D-manno-2-octulosonate-8-phosphate + phosphate [RHEA:14053]
